MapMan bin: Protein translocation > endoplasmic reticulum > GET post-translational insertion system > GET4-GET5 scaffold subcomplex > component SGT2
Species: Allium sativum
Database: MapMan bin assignment (PLAZA 5.0)
Identifier: 23.3.2.3.2
Parent bin: Protein translocation > endoplasmic reticulum > GET post-translational insertion system > GET4-GET5 scaffold subcomplex

Genes assigned to this bin (1):
- Asa5G05546
